Pathway: Sulfur metabolism - Stieleria neptunia
KEGG pathway snep00920
Organism: Stieleria neptunia (Prokaryotes > Bacteria > Planctomycetota > Stieleria)
Genes are placed on KEGG's reference pathway by orthology. The organism may not use every step.
Class: Metabolism > Energy metabolism

## Assimilatory sulfate reduction, sulfate => H2S (module M00176, complete in this genome)
1. Sulfate <=> Adenylyl sulfate. ATP + Sulfate <=> Diphosphate + Adenylyl sulfate (R00529, EC 2.7.7.4). Catalysed by bifunctional enzyme CysN/CysC: cysNC (Enr13x_40140); sulfate adenylyltransferase subunit 2: cysD (Enr13x_40150).
2. Adenylyl sulfate => 3'-Phosphoadenylyl sulfate. ATP + Adenylyl sulfate <=> ADP + 3'-Phosphoadenylyl sulfate (R00509, EC 2.7.1.25). Catalysed by adenylylsulfate kinase: cysC (Enr13x_65510); bifunctional enzyme CysN/CysC: cysNC.
3. 3'-Phosphoadenylyl sulfate => Sulfite. Thioredoxin + 3'-Phosphoadenylyl sulfate <=> Thioredoxin disulfide + Sulfite + Adenosine 3',5'-bisphosphate (R02021, EC 1.8.4.8). Catalysed by phosphoadenosine phosphosulfate reductase: cysH (Enr13x_49790).
4. Sulfite <=> Hydrogen sulfide. Hydrogen sulfide + 3 NADP+ + 3 H2O <=> Sulfite + 3 NADPH + 3 H+ (R00858, EC 1.8.1.2). Catalysed by sulfite reductase (NADPH) flavoprotein alpha-component: cysJ_2 (Enr13x_62690). Alternatively: Hydrogen sulfide + 6 Oxidized ferredoxin + 3 H2O <=> Sulfite + 6 Reduced ferredoxin + 6 H+ (R00859, EC 1.8.7.1). Catalysed by sulfite reductase (ferredoxin): sir_1 (Enr13x_13030), cysI (Enr13x_52250).

## Cysteine biosynthesis, serine => cysteine (module M00021, complete in this genome)
1. L-Serine => O-Acetyl-L-serine. L-Serine + Acetyl-CoA <=> O-Acetyl-L-serine + CoA (R00586, EC 2.3.1.30). Catalysed by serine O-acetyltransferase: cysE (Enr13x_13690).
2. O-Acetyl-L-serine + Hydrogen sulfide => L-Cysteine. O-Acetyl-L-serine + Hydrogen sulfide <=> L-Cysteine + Acetate (R00897, EC 2.5.1.47). Catalysed by cysteine synthase: cysK1 (Enr13x_40250).

## Further reactions
  Thiosulfate => Tetrathionate. 2 Thiosulfate + 2 Ferricytochrome c <=> Tetrathionate + 2 Ferrocytochrome c (R00029, EC 1.8.2.2). Catalysed by thiosulfate dehydrogenase: Enr13x_14180.
  3'-Phosphoadenylyl sulfate => Adenylyl sulfate. 3'-Phosphoadenylyl sulfate + H2O <=> Adenylyl sulfate + Orthophosphate (R00508, EC 3.1.3.7). Catalysed by bifunctional oligoribonuclease and PAP phosphatase NrnA: Enr13x_67320.
  O-Succinyl-L-homoserine + Hydrogen sulfide => Succinate + L-Homocysteine. O-Succinyl-L-homoserine + Hydrogen sulfide <=> L-Homocysteine + Succinate (R01288, EC 2.5.1.48). Catalysed by cystathionine gamma-synthase: metC_1 (Enr13x_78810).
  Methanethiol => Dimethyl sulfide. S-Adenosyl-L-methionine + Methanethiol <=> S-Adenosyl-L-homocysteine + Dimethyl sulfide (R11546, EC 2.1.1.334). Catalysed by methanethiol S-methyltransferase: Enr13x_55360.
  L-Homoserine => O-Succinyl-L-homoserine. Succinyl-CoA + L-Homoserine <=> CoA + O-Succinyl-L-homoserine (R01777, EC 2.3.1.46). Catalysed by homoserine O-acetyltransferase/O-succinyltransferase: metX (Enr13x_14390).

## Modules complete in this genome
  Cysteine biosynthesis, serine => cysteine (M00021)
  Assimilatory sulfate reduction, sulfate => H2S (M00176)
